Protein biosynthesis > translation initiation > mRNA loading > mRNA unwinding factor (eIF4A)
Chlamydomonas reinhardtii, MapMan bin assignment (PLAZA 5.0)

Identifier: 17.4.2.1
Parent bin: Protein biosynthesis > translation initiation > mRNA loading

Genes assigned to this bin (1):
- CHLRE_06g298650v5 (uncharacterized protein)
